MapMan bin: RNA processing > ribonuclease activities > protein-only ribonuclease (RNase P)
Species: Cardamine hirsuta
Database: MapMan bin assignment (PLAZA 5.0)
Identifier: 16.6.2
Parent bin: RNA processing > ribonuclease activities

Genes assigned to this bin (4):
- CARHR106870
- CARHR106880
- CARHR125990
- CARHR228680
